Pathway: Valine, leucine and isoleucine degradation - Syntrophus buswellii
KEGG pathway sbus00280
Organism: Syntrophus buswellii (Prokaryotes > Bacteria > Thermodesulfobacteriota > Syntrophus)
Genes are placed on KEGG's reference pathway by orthology. The organism may not use every step.
Only part of this genome's gene assignments is listed here.
Class: Metabolism > Amino acid metabolism

[Reactions]
* 4-Methyl-2-oxopentanoate => 3-Methylbutanoyl-CoA. 4-Methyl-2-oxopentanoate + CoA + 2 Oxidized ferredoxin <=> 3-Methylbutanoyl-CoA + CO2 + 2 Reduced ferredoxin + H+ (R08566, EC 1.2.7.7). Catalysed by 2-oxoisovalerate/pyruvate ferredoxin oxidoreductase gamma subunit: ACJ77P_00470.
* 3-Methyl-2-oxobutanoic acid => 2-Methylpropanoyl-CoA. 3-Methyl-2-oxobutanoic acid + CoA + 2 Oxidized ferredoxin <=> 2-Methylpropanoyl-CoA + CO2 + 2 Reduced ferredoxin + H+ (R07160, EC 1.2.7.7). Catalysed by 2-oxoisovalerate/pyruvate ferredoxin oxidoreductase gamma subunit: ACJ77P_00470.
* (S)-3-Methyl-2-oxopentanoic acid => (S)-2-Methylbutanoyl-CoA. (S)-3-Methyl-2-oxopentanoic acid + CoA + 2 Oxidized ferredoxin <=> (S)-2-Methylbutanoyl-CoA + CO2 + 2 Reduced ferredoxin + H+ (R08567, EC 1.2.7.7). Catalysed by 2-oxoisovalerate/pyruvate ferredoxin oxidoreductase gamma subunit: ACJ77P_00470.
